Gluconeogenesis in Bartonella schoenbuchensis m07a

Class: Carbohydrate biosynthesis. Proteins placed by automatic annotation (unreviewed entries).

Member: glucose-6-phosphate isomerase (EC 5.3.1.9). Genes: pgi (m07a_02350, N6VJY1)
  alpha-D-glucose 6-phosphate = beta-D-fructose 6-phosphate [RHEA:11816]
Member: triose-phosphate isomerase (EC 5.3.1.1). Genes: tpiA (m07a_04470, N6UGG6)
  D-glyceraldehyde 3-phosphate = dihydroxyacetone phosphate [RHEA:18585]
